EMBL GEMs Caldimicrobium thiodismutans TF1: Nitrogen metabolism
Organism: Caldimicrobium thiodismutans TF1
4 reactions and 3 genes.
The model file names no subsystems; reactions are grouped by the subsystem or pathway that their identifiers have in BiGG, VMH, KEGG or MetaCyc, so a group may be only a fragment of its pathway.

reaction | equation | compartment | EC | gene rule | PMID
NO3R1bpp: Nitrate reductase (Ubiquinol-8) | Ubiquinol-8 [cytosol] + Nitrate [periplasm] → Ubiquinone-8 [cytosol] + H2O [periplasm] + Nitrite [periplasm] | several | - | - | -
NTRIR3pp: Nitrite Reductase (Ubiquinole-8, periplasm) | 3 Ubiquinol-8 [cytosol] + 2 H+ [periplasm] + Nitrite [periplasm] → 3 Ubiquinone-8 [cytosol] + 2 H2O [periplasm] + Ammonium [periplasm] | several | - | - | -
NORRDX: Nitric oxide reductase (rubredoxin) | 2 H+ + 2 Nitric oxide + 2 Rubredoxin reduced → H2O + Nitrous oxide + 2 Rubredoxin oxidized | cytosol | - | THC_RS06940 and rd | -
N2OR: Nitrous oxide reductase (nadh) | H+ + Nitrous oxide + NADH → H2O + NAD+ + Nitrogen | cytosol | 1.7.99.6 | hcp | -

Genes: hcp, THC_RS06940, rd